# PTGR3
Organism: Homo sapiens

Predicted complexes listed under this subunit:
DBT, PTGR3 [hu.MAP3]
PTGR3, JMY [hu.MAP3]
PTGR3, JMY, GKN1 [hu.MAP3]
DBT, GATM, PPM1K, PTGR3, MCEE, LIPT1 [hu.MAP3]